Fatty acid biosynthesis in unclassified Bacteroides (metagenomic species pangenome msp_0355)
Subsystem of Gut microbiome atlas model msp_0355, a genome-scale metabolic model of unclassified Bacteroides (metagenomic species pangenome msp_0355). It holds 46 reactions.
The model file names no subsystems; reactions are grouped by the subsystem or pathway that their identifiers have in BiGG, VMH, KEGG or MetaCyc, so a group may be only a fragment of its pathway.

- ATP + Acetyl-CoA + H2CO3 ⇌ ADP + Phosphate + H+ + Malonyl-CoA in the cytosol. Acetyl-CoA:carbon-dioxide ligase (ADP-forming) (EC 6.4.1.2), no gene assigned.
- Malonyl-CoA + ACP ⇌ CoA + Malonyl-acyl-carrierprotein- in the cytosol. malonyl-ACP:[acyl-carrier-protein] transferase (EC 2.3.1.0, 2.3.1.39, 2.3.1.85, 2.3.1.86), no gene assigned.
- H+ + Octanoyl-ACP + Malonyl-acyl-carrierprotein- → CO2 + 3-oxodecanoyl-acp + ACP in the cytosol. Octanoyl-[acyl-carrier protein]:malonyl-[acyl-carrier-protein] (EC 2.3.1.41, 2.3.1.85, 2.3.1.86, 2.3.1.179, 2.3.1.180), no gene assigned.
- NADPH + H+ + 3-oxodecanoyl-acp → NADP + (R)-3-Hydroxydecanoyl-[acyl-carrier protein] in the cytosol. (3R)-3-Hydroxydecanoyl-[acyl-carrier-protein]:NADP+ oxidoreductase (EC 1.1.1.100, 2.3.1.85, 2.3.1.86), no gene assigned.
- (R)-3-Hydroxydecanoyl-[acyl-carrier protein] ⇌ H2O + (2E)-Decenoyl-[acp] in the cytosol. (3R)-3-Hydroxybutanoyl-[acyl-carrier-protein] hydro-lyase (EC 2.3.1.85, 2.3.1.86, 4.2.1.58, 4.2.1.60, 4.2.1.61), no gene assigned.
- NADH + H+ + (2E)-Decenoyl-[acp] → NAD + Decanoyl-ACP in the cytosol. Decanoyl-[acyl-carrier protein]:malonyl-CoA (EC 1.3.1.9, 2.3.1.86), no gene assigned.
- H+ + Decanoyl-ACP + Malonyl-acyl-carrierprotein- → CO2 + 3-oxododecanoyl-acp + ACP in the cytosol. Decanoyl-[acyl-carrier protein]:malonyl-[acyl-carrier-protein] (EC 2.3.1.41, 2.3.1.85, 2.3.1.86, 2.3.1.179, 2.3.1.180), no gene assigned.
- NADPH + H+ + 3-oxododecanoyl-acp → NADP + D-3-Hydroxydodecanoyl-[acp] in the cytosol. (3R)-3-Hydroxydodecanoyl-[acyl-carrier-protein]:NADP+ oxidoreductase (EC 1.1.1.100, 2.3.1.85, 2.3.1.86), no gene assigned.
- D-3-Hydroxydodecanoyl-[acp] ⇌ H2O + (2E)-Dodecenoyl-[acp] in the cytosol. (3R)-3-Hydroxybutanoyl-[acyl-carrier-protein] hydro-lyase (EC 2.3.1.85, 2.3.1.86, 4.2.1.58, 4.2.1.60, 4.2.1.61), no gene assigned.
- NADH + H+ + (2E)-Dodecenoyl-[acp] → NAD + Dodecanoyl-ACP in the cytosol. Dodecanoyl-[acyl-carrier protein]:malonyl-CoA (EC 1.3.1.9, 2.3.1.86), no gene assigned.
- H+ + Dodecanoyl-ACP + Malonyl-acyl-carrierprotein- → CO2 + 3-oxotetradecanoyl-acp + ACP in the cytosol. dodecanoyl-[acyl-carrier-protein]:malonyl-[acyl-carrier-protein] (EC 2.3.1.41, 2.3.1.85, 2.3.1.86, 2.3.1.179, 2.3.1.180), no gene assigned.
- NADPH + H+ + 3-oxotetradecanoyl-acp → NADP + HMA in the cytosol. (3R)-3-Hydroxytetradecanoyl-[acyl-carrier-protein]:NADP+ (EC 1.1.1.100, 2.3.1.85, 2.3.1.86), no gene assigned.
- HMA ⇌ H2O + (2E)-Tetradecenoyl-[acp] in the cytosol. (3R)-3-Hydroxypalmitoyl-[acyl-carrier-protein] hydro-lyase (EC 2.3.1.85, 2.3.1.86, 4.2.1.61), no gene assigned.
- NADH + H+ + (2E)-Tetradecenoyl-[acp] → NAD + Myristoyl-ACP in the cytosol. Tetradecanoyl-[acyl-carrier protein]:malonyl-CoA (EC 1.3.1.9, 2.3.1.86), no gene assigned.
- H+ + Myristoyl-ACP + Malonyl-acyl-carrierprotein- → CO2 + 3-oxohexadecanoyl-acp + ACP in the cytosol. Tetradecanoyl-[acyl-carrier protein]:malonyl-[acyl-carrier-protein] (EC 2.3.1.41, 2.3.1.85, 2.3.1.86, 2.3.1.179, 2.3.1.180), no gene assigned.
- NADPH + H+ + 3-oxohexadecanoyl-acp → NADP + R-3-hydroxypalmitoyl-acyl-carrierprotein- in the cytosol. (3R)-3-Hydroxypalmitoyl-[acyl-carrier-protein]:NADP+ oxidoreductase (EC 1.1.1.100, 2.3.1.85, 2.3.1.86), no gene assigned.
- R-3-hydroxypalmitoyl-acyl-carrierprotein- ⇌ H2O + (2E)-Hexadecenoyl-[acp] in the cytosol. (3R)-3-Hydroxypalmitoyl-[acyl-carrier-protein] hydro-lyase (EC 2.3.1.85, 2.3.1.86, 4.2.1.61), no gene assigned.
- NADH + H+ + (2E)-Hexadecenoyl-[acp] → NAD + hexadecanoyl-acp in the cytosol. Hexadecanoyl-[acyl-carrier protein]:malonyl-CoA (EC 1.3.1.9, 2.3.1.86), no gene assigned.
- NADPH + H+ + (2E)-Hexadecenoyl-[acp] → NADP + hexadecanoyl-acp in the cytosol. Hexadecanoyl-[acyl-carrier protein:malonyl-CoA (EC 1.3.1.10, 2.3.1.85), no gene assigned.
- NADPH + H+ + (2E)-Tetradecenoyl-[acp] → NADP + Myristoyl-ACP in the cytosol. Tetradecanoyl-[acyl-carrier protein]:malonyl-CoA (EC 1.3.1.10, 2.3.1.85), no gene assigned.
- H2O + Dodecanoyl-ACP → H+ + ddca + ACP in the cytosol. Dodecanoyl-[acyl-carrier-protein] hydrolase (EC 3.1.2.21, 3.1.2.14), no gene assigned.
- NADPH + H+ + (2E)-Dodecenoyl-[acp] → NADP + Dodecanoyl-ACP in the cytosol. Dodecanoyl-[acyl-carrier protein]: malonyl-CoA (EC 1.3.1.10, 2.3.1.85), no gene assigned.
- H2O + Decanoyl-ACP → H+ + Decanoate + ACP in the cytosol. fatty-acyl-ACP hydrolase (EC 3.1.2.14, 3.1.2.-), no gene assigned.
- NADPH + H+ + (2E)-Decenoyl-[acp] → NADP + Decanoyl-ACP in the cytosol. Decanoyl-[acyl-carrier protein]:malonyl-CoA (EC 1.3.1.10, 2.3.1.85), no gene assigned.
- H+ + Butyryl-ACP + Malonyl-acyl-carrierprotein- → CO2 + 3-Oxohexanoyl-[acp] + ACP in the cytosol. butyryl-[acyl-carrier protein]:malonyl-[acyl-carrier-protein] (EC 2.3.1.41, 2.3.1.85, 2.3.1.86, 2.3.1.179, 2.3.1.180), no gene assigned.
- NADPH + H+ + 3-Oxohexanoyl-[acp] → NADP + D-3-Hydroxyhexanoyl-[acp] in the cytosol. (3R)-3-Hydroxyhexanoyl-[acyl-carrier-protein]:NADP+ oxidoreductase (EC 1.1.1.100, 2.3.1.85, 2.3.1.86), no gene assigned.
- D-3-Hydroxyhexanoyl-[acp] ⇌ H2O + (2E)-Hexenoyl-[acp] in the cytosol. (3R)-3-Hydroxybutanoyl-[acyl-carrier-protein] hydro-lyase (EC 2.3.1.85, 2.3.1.86, 4.2.1.58), no gene assigned.
- NADH + H+ + (2E)-Hexenoyl-[acp] → NAD + Hexanoyl-ACP in the cytosol. Hexanoyl-[acyl-carrier protein]:malonyl-CoA (EC 1.3.1.9, 2.3.1.86), no gene assigned.
- H+ + Hexanoyl-ACP + Malonyl-acyl-carrierprotein- → CO2 + 3-oxooctanoyl-acp + ACP in the cytosol. hexanoyl-[acyl-carrier protein]:malonyl-[acyl-carrier-protein] (EC 2.3.1.41, 2.3.1.85, 2.3.1.86, 2.3.1.179, 2.3.1.180), no gene assigned.
- NADPH + H+ + 3-oxooctanoyl-acp → NADP + (R)-3-Hydroxyoctanoyl-[acyl-carrier protein] in the cytosol. (3R)-3-Hydroxyoctanoyl-[acyl-carrier-protein]:NADP+ oxidoreductase (EC 1.1.1.100, 2.3.1.85, 2.3.1.86), no gene assigned.
- (R)-3-Hydroxyoctanoyl-[acyl-carrier protein] ⇌ H2O + (2E)-Octenoyl-[acp] in the cytosol. (3R)-3-Hydroxybutanoyl-[acyl-carrier-protein] hydro-lyase (EC 2.3.1.85, 2.3.1.86, 4.2.1.58, 4.2.1.59, 4.2.1.61), no gene assigned.
- NADH + H+ + (2E)-Octenoyl-[acp] → NAD + Octanoyl-ACP in the cytosol. Octanoyl-[acyl-carrier protein]:malonyl-CoA (EC 1.3.1.9, 2.3.1.86), no gene assigned.
- H2O + Octanoyl-ACP → H+ + octanoate + ACP in the cytosol. fatty-acyl-ACP hydrolase (EC 3.1.2.14, 3.1.2.-), no gene assigned.
- NADPH + H+ + (2E)-Octenoyl-[acp] → NADP + Octanoyl-ACP in the cytosol. Octanoyl-[acyl-carrier protein]:malonyl-CoA (EC 1.3.1.10, 2.3.1.85), no gene assigned.
- NADPH + H+ + (2E)-Hexenoyl-[acp] → NADP + Hexanoyl-ACP in the cytosol. Hexanoyl-[acyl-carrier protein]:oxoacyl- and enoyl-reducing and (EC 1.3.1.10, 2.3.1.85), no gene assigned.
- H+ + Malonyl-acyl-carrierprotein- + Acetyl-ACP → CO2 + Acetoacetyl-ACP + ACP in the cytosol. Acyl-[acyl-carrier-protein]:malonyl-[acyl-carrier-protein] (EC 2.3.1.41, 2.3.1.85, 2.3.1.86, 2.3.1.179, 2.3.1.180), no gene assigned.
- NADP + (R)-3-Hydroxybutanoyl-[acyl-carrier protein] ⇌ NADPH + H+ + Acetoacetyl-ACP in the cytosol. (3R)-3-Hydroxybutanoyl-[acyl-carrier protein]:NADP+ oxidoreductase (EC 1.1.1.100, 2.3.1.85, 2.3.1.86), no gene assigned.
- ATP + CoA + H+ + Palmitate → PPi + AMP + Palmitoyl-CoA in the cytosol. Palmitate:CoA ligase (AMP-forming) (EC 6.2.1.3), no gene assigned.
- (R)-3-Hydroxybutanoyl-[acyl-carrier protein] ⇌ H2O + But-2-enoyl-[acyl-carrier protein] in the cytosol. (3R)-3-Hydroxybutanoyl-[acyl-carrier-protein] hydro-lyase (EC 4.2.1.58), no gene assigned.
- NADH + H+ + But-2-enoyl-[acyl-carrier protein] → NAD + Butyryl-ACP in the cytosol. Butyryl-[acyl-carrier protein]:malonyl-CoA (EC 1.3.1.9, 2.3.1.86), no gene assigned.
- NADPH + H+ + But-2-enoyl-[acyl-carrier protein] → NADP + Butyryl-ACP in the cytosol. Butyryl-[acyl-carrier protein]:malonyl-CoA (EC 1.3.1.10), no gene assigned.
- H2O + Octadecenoyl-ACP → H+ + Oleate + ACP in the cytosol. Oleoyl-[acyl-carrier-protein] hydrolase (EC 3.1.2.14), no gene assigned.
- NADPH + H+ + 3-Oxostearoyl-[acp] → NADP + 3-Hydroxystearoyl-[acp] in the cytosol. 3oxoacyl-acp reductase (c18:0) (EC 1.1.1.100), no gene assigned.
- H2O + (2E)-Octadecenoyl-[acp] → 3-Hydroxystearoyl-[acp] in the cytosol. 3hydroxyacyl-acp dehydratase (c18:0) (EC 4.2.1.-), no gene assigned.
- NADH + H+ + (2E)-Octadecenoyl-[acp] → NAD + Stearoyl-[acyl-carrier protein] in the cytosol. rxn07579 (EC 1.3.1.-), no gene assigned.
- H2O + Octadecanoyl-ACP → H+ + ocdca + ACP in the cytosol. fatty-acyl-ACP hydrolase (EC 3.1.2.14), no gene assigned.